Pentose phosphate pathway - Leifsonia xyli subsp. xyli CTCB07
KEGG pathway lxx00030
Organism: Leifsonia xyli subsp. xyli CTCB07 (Prokaryotes > Bacteria > Actinomycetota > Leifsonia)
Genes are placed on KEGG's reference pathway by orthology. The organism may not use every step.
Class: Metabolism > Carbohydrate metabolism

The pentose phosphate pathway is a process of glucose turnover that produces NADPH as reducing equivalents and pentoses as essential parts of nucleotides. There are two different phases in the pathway. One is irreversible oxidative phase in which glucose-6P is converted to ribulose-5P by oxidative decarboxylation, and NADPH is generated. The other is reversible non-oxidative phase in which phosphorylated sugars are interconverted to generate xylulose-5P, ribulose-5P, and ribose-5P. Phosphoribosyl pyrophosphate (PRPP) formed from ribose-5P is an activated compound used in the biosynthesis of histidine and purine/pyrimidine nucleotides. This pathway map also shows the Entner-Doudoroff pathway where 6-P-gluconate is dehydrated and then cleaved into pyruvate and glyceraldehyde-3P.

## Pentose phosphate pathway (Pentose phosphate cycle) (module M00004, complete in this genome)
Step 1: beta-D-Glucose 6-phosphate => D-Glucono-1,5-lactone 6-phosphate. beta-D-Glucose 6-phosphate + NADP+ <=> D-Glucono-1,5-lactone 6-phosphate + NADPH + H+ (R02736, EC 1.1.1.363, 1.1.1.49). Catalysed by glucose-6-phosphate 1-dehydrogenase: zwf (Lxx11590). Alternatively: beta-D-Glucose 6-phosphate + NAD+ <=> D-Glucono-1,5-lactone 6-phosphate + NADH + H+ (R10907, EC 1.1.1.363). Catalysed by glucose-6-phosphate 1-dehydrogenase: zwf.
Step 2: D-Glucono-1,5-lactone 6-phosphate => 6-Phospho-D-gluconate. D-Glucono-1,5-lactone 6-phosphate + H2O <=> 6-Phospho-D-gluconate (R02035, EC 3.1.1.31). Catalysed by 6-phosphogluconolactonase: pgl (Lxx11570); 6-phosphogluconolactonase: Lxx00940.
Step 3: 6-Phospho-D-gluconate => D-Ribulose 5-phosphate. 6-Phospho-D-gluconate + NADP+ <=> D-Ribulose 5-phosphate + CO2 + NADPH + H+ (R01528, EC 1.1.1.44). Catalysed by 6-phosphogluconate dehydrogenase: gnd (Lxx00030), gnd (Lxx17380). Alternatively: 6-Phospho-D-gluconate + NAD+ <=> D-Ribulose 5-phosphate + CO2 + NADH + H+ (R10221, EC 1.1.1.343). Catalysed by 6-phosphogluconate dehydrogenase: gnd.
Step 4: D-Ribulose 5-phosphate <=> D-Xylulose 5-phosphate (R01529, EC 5.1.3.1). Catalysed by ribulose-phosphate 3-epimerase: Lxx11200.
Step 5: From the product of step 3: D-Ribulose 5-phosphate <=> D-Ribose 5-phosphate. D-Ribose 5-phosphate <=> D-Ribulose 5-phosphate (R01056, EC 5.3.1.6). Catalysed by ribose 5-phosphate isomerase B: rpiB (Lxx08770).
Step 6: D-Ribose 5-phosphate + D-Xylulose 5-phosphate <=> Sedoheptulose 7-phosphate + D-Glyceraldehyde 3-phosphate. Sedoheptulose 7-phosphate + D-Glyceraldehyde 3-phosphate <=> D-Ribose 5-phosphate + D-Xylulose 5-phosphate (R01641, EC 2.2.1.1). Catalysed by transketolase: tktA1 (Lxx11620).
Step 7: Sedoheptulose 7-phosphate + D-Glyceraldehyde 3-phosphate <=> D-Erythrose 4-phosphate + D-Fructose 6-phosphate (R08575, EC 2.2.1.2). Catalysed by transaldolase: tal2 (Lxx11610).
Step 8: D-Erythrose 4-phosphate + D-Xylulose 5-phosphate <=> D-Fructose 6-phosphate + D-Glyceraldehyde 3-phosphate. D-Fructose 6-phosphate + D-Glyceraldehyde 3-phosphate <=> D-Erythrose 4-phosphate + D-Xylulose 5-phosphate (R01067, EC 2.2.1.1). Catalysed by transketolase: tktA1.
Step 9: D-Fructose 6-phosphate <=> alpha-D-Glucose 6-phosphate. alpha-D-Glucose 6-phosphate <=> D-Fructose 6-phosphate (R13199, EC 5.3.1.9). Catalysed by glucose-6-phosphate isomerase: pgiA (Lxx11600).
Step 10: alpha-D-Glucose 6-phosphate <=> beta-D-Glucose 6-phosphate (R02739, EC 5.3.1.9). Catalysed by glucose-6-phosphate isomerase: pgiA.

## Formaldehyde assimilation, ribulose monophosphate pathway (module M00345, partly present)
Step 1: D-Ribulose 5-phosphate + Formaldehyde <=> D-arabino-Hex-3-ulose 6-phosphate. Reaction R05338. No gene is listed for this step.
Step 2: D-arabino-Hex-3-ulose 6-phosphate <=> D-Fructose 6-phosphate. Reaction R05339. No gene is listed for this step.
Step 3: D-Fructose 6-phosphate => D-Fructose 1,6-bisphosphate. ATP + D-Fructose 6-phosphate <=> ADP + D-Fructose 1,6-bisphosphate (R00756, EC 2.7.1.11). Catalysed by ATP-dependent phosphofructokinase / diphosphate-dependent phosphofructokinase: pfkA (Lxx07530).
Step 4: D-Fructose 1,6-bisphosphate <=> D-Glyceraldehyde 3-phosphate. D-Fructose 1,6-bisphosphate <=> Glycerone phosphate + D-Glyceraldehyde 3-phosphate (R01068, EC 4.1.2.13). Catalysed by fructose-bisphosphate aldolase, class II: fba (Lxx16680), agaY (Lxx19340).

## Further reactions
- D-Ribose 5-phosphate <=> 5-Phospho-alpha-D-ribose 1-diphosphate. ATP + D-Ribose 5-phosphate <=> AMP + 5-Phospho-alpha-D-ribose 1-diphosphate (R01049, EC 2.7.6.1). Catalysed by ribose-phosphate pyrophosphokinase: psrA (Lxx17420).
- 2-Dehydro-3-deoxy-D-gluconate => 2-Dehydro-3-deoxy-6-phospho-D-gluconate. ATP + 2-Dehydro-3-deoxy-D-gluconate <=> ADP + 2-Dehydro-3-deoxy-6-phospho-D-gluconate (R01541, EC 2.7.1.45). Catalysed by 2-dehydro-3-deoxygluconokinase: kdgK (Lxx00610).
- D-Fructose 6-phosphate <=> D-Fructose 1,6-bisphosphate. Diphosphate + D-Fructose 6-phosphate <=> Orthophosphate + D-Fructose 1,6-bisphosphate (R00764, EC 2.7.1.90). Catalysed by ATP-dependent phosphofructokinase / diphosphate-dependent phosphofructokinase: pfkA.
- D-Fructose 1,6-bisphosphate => D-Fructose 6-phosphate. D-Fructose 1,6-bisphosphate + H2O <=> D-Fructose 6-phosphate + Orthophosphate (R00762, EC 3.1.3.11). Catalysed by fructose-1,6-bisphosphatase II: Lxx16670.
- alpha-D-Glucose 6-phosphate <=> beta-D-Fructose 6-phosphate (R02740, EC 5.3.1.9). Catalysed by glucose-6-phosphate isomerase: pgiA.
- D-Ribose <=> D-Ribose 5-phosphate. ATP + D-Ribose <=> ADP + D-Ribose 5-phosphate (R01051, EC 2.7.1.15). Catalysed by ribokinase: rbsK (Lxx17050).
- alpha-D-Ribose 1-phosphate <=> D-Ribose 5-phosphate (R01057, EC 5.4.2.2). Catalysed by phosphoglucomutase: pgm (Lxx02380).
- Deoxyribose <=> 2-Deoxy-D-ribose 5-phosphate. 2-Deoxy-D-ribose 5-phosphate + ADP <=> Deoxyribose + ATP (R02750, EC 2.7.1.15). Catalysed by ribokinase: rbsK.

## Compounds on the reference map, across all species
Pyruvate; D-Glucose; D-Fructose 6-phosphate; D-Ribose 5-phosphate; D-Glyceraldehyde 3-phosphate; 5-Phospho-alpha-D-ribose 1-diphosphate; D-Ribose; 3-Phospho-D-glycerate; D-Glucono-1,5-lactone; D-Ribulose 5-phosphate; 2-Dehydro-3-deoxy-D-gluconate; beta-D-Glucose; D-Xylulose 5-phosphate; D-Gluconic acid; D-Glycerate; D-Erythrose 4-phosphate; 6-Phospho-D-gluconate; D-Fructose 1,6-bisphosphate; D-Glyceraldehyde; alpha-D-Ribose 1-phosphate; 2-Phospho-D-glycerate; alpha-D-Glucose 6-phosphate; 2-Deoxy-D-ribose 1-phosphate; 2-Deoxy-D-ribose 5-phosphate; D-Ribose 1,5-bisphosphate; beta-D-Glucose 6-phosphate; D-Ribulose 1,5-bisphosphate; 6-Phospho-2-dehydro-D-gluconate; D-Glucono-1,5-lactone 6-phosphate; Deoxyribose; Sedoheptulose; 2-Amino-2-deoxy-D-gluconate; 2-Dehydro-3-deoxy-6-phospho-D-gluconate; Sedoheptulose 7-phosphate; D-arabino-Hex-3-ulose 6-phosphate; 2-Keto-D-gluconic acid; D-Glucosaminate-6-phosphate

## Modules complete in this genome
- Pentose phosphate pathway (Pentose phosphate cycle) (M00004)
- PRPP biosynthesis, ribose-5P => PRPP (M00005)
- Pentose phosphate pathway, oxidative phase, glucose-6P => ribulose-5P (M00006)
- Pentose phosphate pathway, non-oxidative phase, fructose-6P => ribose-5P (M00007)

## Related pathways
- Glycolysis / Gluconeogenesis; Pentose and glucuronate interconversions; Galactose metabolism; Purine metabolism; Pyrimidine metabolism; Histidine metabolism; Glyoxylate and dicarboxylate metabolism; Vitamin B6 metabolism
